Organism: Rheinheimera mesophila. Proteins placed by automatic annotation (unreviewed entries).

Sub-pathway: D-alanine from L-alanine
Step 1 of 1: alanine racemase (EC 5.1.1.1). Genes: alr (EIK76_06935, A0A3P3QR91)
  L-alanine = D-alanine [RHEA:20249]

Pathway: D-alanine biosynthesis (amino-acid biosynthesis) in Rheinheimera mesophila.
